Base-Excision Repair, AP Site Formation

Organism: Canis familiaris
Source: Reactome R-CFA-73929; GO: base-excision repair, AP site formation (GO:0006285)

Inferred computationally, by protein orthology, from the curated human pathway; names of forms and residue numbers follow that pathway's proteins.

Part of: Base Excision Repair
Sub-pathways:
- Depurination
- Depyrimidination

Evidence (PubMed): 10583946, 11937636

Members (sub-pathways included) (38): A0A8I3NGV0, A0A8I3NWA6, A0A8I3NZV6, A0A8I3Q3X7, ACD, H2AC16, H2AC4, H2AC6, H2AJ, H2AX, H2AZ2, H2BC10, H2BC15, H2BC2, H2BC21, H2BC26, H2BC27, H2BC3, H3C4, LOC119867697, LOC119877881, LOC119877882, MBD4, MPG, MUTYH, NEIL1, NEIL2, NEIL3, NTHL1, OGG1, POT1, SMUG1, TDG, TERF1, TERF2, TERF2IP, TINF2, UNG